# Photosynthesis > photophosphorylation > photosystem II > photosynthetic acclimation > acclimation factor activities > acclimation factor (APE)

Organism: Oryza alta
Source: MapMan bin assignment (PLAZA 5.0)

Genes assigned to this bin (2):
- GWHGAZTO048176
- GWHGAZTO094740

Identifier: 1.1.1.5.5.2
Parent bin: Photosynthesis > photophosphorylation > photosystem II > photosynthetic acclimation > acclimation factor activities
